Regulon: Tp57577_TGAC_v2_gene14631 targets (part 2 of 2)
Species: Trifolium pratense
Database: PlantRegMap
Method: promoter scan with the factor's binding motif, no further support

Genes with the motif in their promoter, continued:
Tp57577_TGAC_v2_gene36295 Tp57577_TGAC_v2_gene40381 Tp57577_TGAC_v2_gene6541 Tp57577_TGAC_v2_gene40120 Tp57577_TGAC_v2_gene23482 Tp57577_TGAC_v2_gene32691 Tp57577_TGAC_v2_gene22973 Tp57577_TGAC_v2_gene12958 Tp57577_TGAC_v2_gene38246 Tp57577_TGAC_v2_gene32629 Tp57577_TGAC_v2_gene40199 Tp57577_TGAC_v2_gene17532 Tp57577_TGAC_v2_gene1290 Tp57577_TGAC_v2_gene27079 Tp57577_TGAC_v2_gene9588 Tp57577_TGAC_v2_gene32276 Tp57577_TGAC_v2_gene6924 Tp57577_TGAC_v2_gene34974 Tp57577_TGAC_v2_gene9043 Tp57577_TGAC_v2_gene20477 Tp57577_TGAC_v2_gene19862 Tp57577_TGAC_v2_gene308 Tp57577_TGAC_v2_gene32908 Tp57577_TGAC_v2_gene22728 Tp57577_TGAC_v2_gene13098
Tp57577_TGAC_v2_gene16589 Tp57577_TGAC_v2_gene13863 Tp57577_TGAC_v2_gene3520 Tp57577_TGAC_v2_gene1423 Tp57577_TGAC_v2_gene7831 Tp57577_TGAC_v2_gene31820 Tp57577_TGAC_v2_gene22997 Tp57577_TGAC_v2_gene29216 Tp57577_TGAC_v2_gene4350 Tp57577_TGAC_v2_gene35191 Tp57577_TGAC_v2_gene22988 Tp57577_TGAC_v2_gene29184 Tp57577_TGAC_v2_gene30858 Tp57577_TGAC_v2_gene8939 Tp57577_TGAC_v2_gene11548 Tp57577_TGAC_v2_gene27353 Tp57577_TGAC_v2_gene35920 Tp57577_TGAC_v2_gene21863 Tp57577_TGAC_v2_gene17105 Tp57577_TGAC_v2_gene18564 Tp57577_TGAC_v2_gene24434 Tp57577_TGAC_v2_gene37931 Tp57577_TGAC_v2_gene5470 Tp57577_TGAC_v2_gene9900 Tp57577_TGAC_v2_gene5981
Tp57577_TGAC_v2_gene20867 Tp57577_TGAC_v2_gene32894 Tp57577_TGAC_v2_gene29292 Tp57577_TGAC_v2_gene39893 Tp57577_TGAC_v2_gene11603 Tp57577_TGAC_v2_gene15785 Tp57577_TGAC_v2_gene21096 Tp57577_TGAC_v2_gene5442 Tp57577_TGAC_v2_gene22076 Tp57577_TGAC_v2_gene38771 Tp57577_TGAC_v2_gene20773 Tp57577_TGAC_v2_gene30388 Tp57577_TGAC_v2_gene27075 Tp57577_TGAC_v2_gene14339 Tp57577_TGAC_v2_gene11479 Tp57577_TGAC_v2_gene17726 Tp57577_TGAC_v2_gene37152 Tp57577_TGAC_v2_gene7131 Tp57577_TGAC_v2_gene39402 Tp57577_TGAC_v2_gene11140 Tp57577_TGAC_v2_gene32886 Tp57577_TGAC_v2_gene5656 Tp57577_TGAC_v2_gene35434 Tp57577_TGAC_v2_gene13913 Tp57577_TGAC_v2_gene176
Tp57577_TGAC_v2_gene15121 Tp57577_TGAC_v2_gene30757 Tp57577_TGAC_v2_gene22961 Tp57577_TGAC_v2_gene8770 Tp57577_TGAC_v2_gene35324 Tp57577_TGAC_v2_gene10653 Tp57577_TGAC_v2_gene886 Tp57577_TGAC_v2_gene34824 Tp57577_TGAC_v2_gene20990 Tp57577_TGAC_v2_gene4149 Tp57577_TGAC_v2_gene2874 Tp57577_TGAC_v2_gene26281 Tp57577_TGAC_v2_gene35095 Tp57577_TGAC_v2_gene26404 Tp57577_TGAC_v2_gene3717 Tp57577_TGAC_v2_gene17463 Tp57577_TGAC_v2_gene19317 Tp57577_TGAC_v2_gene30820 Tp57577_TGAC_v2_gene8178 Tp57577_TGAC_v2_gene14634 Tp57577_TGAC_v2_gene4488 Tp57577_TGAC_v2_gene26262 Tp57577_TGAC_v2_gene5092 Tp57577_TGAC_v2_gene20318 Tp57577_TGAC_v2_gene31021
Tp57577_TGAC_v2_gene17297 Tp57577_TGAC_v2_gene16532 Tp57577_TGAC_v2_gene34928 Tp57577_TGAC_v2_gene36893 Tp57577_TGAC_v2_gene1715 Tp57577_TGAC_v2_gene16464 Tp57577_TGAC_v2_gene218 Tp57577_TGAC_v2_gene21265 Tp57577_TGAC_v2_gene9606 Tp57577_TGAC_v2_gene35780 Tp57577_TGAC_v2_gene20129 Tp57577_TGAC_v2_gene33763 Tp57577_TGAC_v2_gene36468 Tp57577_TGAC_v2_gene34806 Tp57577_TGAC_v2_gene36157 Tp57577_TGAC_v2_gene3877 Tp57577_TGAC_v2_gene36132 Tp57577_TGAC_v2_gene37717 Tp57577_TGAC_v2_gene31796 Tp57577_TGAC_v2_gene19869 Tp57577_TGAC_v2_gene19502 Tp57577_TGAC_v2_gene7536 Tp57577_TGAC_v2_gene31817 Tp57577_TGAC_v2_gene38381 Tp57577_TGAC_v2_gene32912
Tp57577_TGAC_v2_gene2152 Tp57577_TGAC_v2_gene20827 Tp57577_TGAC_v2_gene18399 Tp57577_TGAC_v2_gene17073 Tp57577_TGAC_v2_gene6260 Tp57577_TGAC_v2_gene4327 Tp57577_TGAC_v2_gene40855 Tp57577_TGAC_v2_gene16550 Tp57577_TGAC_v2_gene23683 Tp57577_TGAC_v2_gene11896 Tp57577_TGAC_v2_gene26437 Tp57577_TGAC_v2_gene14719 Tp57577_TGAC_v2_gene1103 Tp57577_TGAC_v2_gene23985 Tp57577_TGAC_v2_gene36450 Tp57577_TGAC_v2_gene17202 Tp57577_TGAC_v2_gene38374 Tp57577_TGAC_v2_gene35193 Tp57577_TGAC_v2_gene20657 Tp57577_TGAC_v2_gene31437 Tp57577_TGAC_v2_gene6473 Tp57577_TGAC_v2_gene16249 Tp57577_TGAC_v2_gene40388 Tp57577_TGAC_v2_gene6323 Tp57577_TGAC_v2_gene20173
Tp57577_TGAC_v2_gene10177 Tp57577_TGAC_v2_gene2732 Tp57577_TGAC_v2_gene25260 Tp57577_TGAC_v2_gene8182 Tp57577_TGAC_v2_gene30334 Tp57577_TGAC_v2_gene15117 Tp57577_TGAC_v2_gene34826 Tp57577_TGAC_v2_gene9671 Tp57577_TGAC_v2_gene609 Tp57577_TGAC_v2_gene38130 Tp57577_TGAC_v2_gene11621 Tp57577_TGAC_v2_gene11103 Tp57577_TGAC_v2_gene39730 Tp57577_TGAC_v2_gene17842 Tp57577_TGAC_v2_gene15256 Tp57577_TGAC_v2_gene10893 Tp57577_TGAC_v2_gene17667 Tp57577_TGAC_v2_gene2475 Tp57577_TGAC_v2_gene8673 Tp57577_TGAC_v2_gene8077 Tp57577_TGAC_v2_gene31800 Tp57577_TGAC_v2_gene5382 Tp57577_TGAC_v2_gene13634 Tp57577_TGAC_v2_gene13111 Tp57577_TGAC_v2_gene758
Tp57577_TGAC_v2_gene20953 Tp57577_TGAC_v2_gene36621 Tp57577_TGAC_v2_gene7807 Tp57577_TGAC_v2_gene39720 Tp57577_TGAC_v2_gene11238 Tp57577_TGAC_v2_gene28030 Tp57577_TGAC_v2_gene11426 Tp57577_TGAC_v2_gene21194 Tp57577_TGAC_v2_gene5357 Tp57577_TGAC_v2_gene37403 Tp57577_TGAC_v2_gene38589 Tp57577_TGAC_v2_gene28336 Tp57577_TGAC_v2_gene38011 Tp57577_TGAC_v2_gene18524 Tp57577_TGAC_v2_gene30730 Tp57577_TGAC_v2_gene28692 Tp57577_TGAC_v2_gene16313 Tp57577_TGAC_v2_gene32185 Tp57577_TGAC_v2_gene8216 Tp57577_TGAC_v2_gene31014 Tp57577_TGAC_v2_gene25839 Tp57577_TGAC_v2_gene9330 Tp57577_TGAC_v2_gene6452 Tp57577_TGAC_v2_gene22881 Tp57577_TGAC_v2_gene12626
Tp57577_TGAC_v2_gene2661 Tp57577_TGAC_v2_gene1255 Tp57577_TGAC_v2_gene31705 Tp57577_TGAC_v2_gene15245 Tp57577_TGAC_v2_gene27126 Tp57577_TGAC_v2_gene18125 Tp57577_TGAC_v2_gene5252 Tp57577_TGAC_v2_gene713 Tp57577_TGAC_v2_gene5466 Tp57577_TGAC_v2_gene25982 Tp57577_TGAC_v2_gene38277 Tp57577_TGAC_v2_gene9990 Tp57577_TGAC_v2_gene40260 Tp57577_TGAC_v2_gene26688 Tp57577_TGAC_v2_gene2283 Tp57577_TGAC_v2_gene5297 Tp57577_TGAC_v2_gene9914 Tp57577_TGAC_v2_gene40380 Tp57577_TGAC_v2_gene20882 Tp57577_TGAC_v2_gene27417 Tp57577_TGAC_v2_gene37408 Tp57577_TGAC_v2_gene38017 Tp57577_TGAC_v2_gene34335 Tp57577_TGAC_v2_gene5417 Tp57577_TGAC_v2_gene27754
Tp57577_TGAC_v2_gene39844 Tp57577_TGAC_v2_gene39233 Tp57577_TGAC_v2_gene4074 Tp57577_TGAC_v2_gene2641 Tp57577_TGAC_v2_gene7306 Tp57577_TGAC_v2_gene19440 Tp57577_TGAC_v2_gene2120 Tp57577_TGAC_v2_gene30356 Tp57577_TGAC_v2_gene21412 Tp57577_TGAC_v2_gene4810 Tp57577_TGAC_v2_gene5208 Tp57577_TGAC_v2_gene30082 Tp57577_TGAC_v2_gene16526 Tp57577_TGAC_v2_gene11849 Tp57577_TGAC_v2_gene27369 Tp57577_TGAC_v2_gene21430 Tp57577_TGAC_v2_gene5029 Tp57577_TGAC_v2_gene38810 Tp57577_TGAC_v2_gene31977 Tp57577_TGAC_v2_gene9094 Tp57577_TGAC_v2_gene16552 Tp57577_TGAC_v2_gene34183 Tp57577_TGAC_v2_gene5540 Tp57577_TGAC_v2_gene15341 Tp57577_TGAC_v2_gene37990
Tp57577_TGAC_v2_gene11009 Tp57577_TGAC_v2_gene16378 Tp57577_TGAC_v2_gene23665 Tp57577_TGAC_v2_gene18771 Tp57577_TGAC_v2_gene2892 Tp57577_TGAC_v2_gene29643 Tp57577_TGAC_v2_gene37890 Tp57577_TGAC_v2_gene3240 Tp57577_TGAC_v2_gene32967 Tp57577_TGAC_v2_gene36158 Tp57577_TGAC_v2_gene29733 Tp57577_TGAC_v2_gene34945 Tp57577_TGAC_v2_gene32348 Tp57577_TGAC_v2_gene28718 Tp57577_TGAC_v2_gene5570 Tp57577_TGAC_v2_gene636 Tp57577_TGAC_v2_gene12577 Tp57577_TGAC_v2_gene16101 Tp57577_TGAC_v2_gene11756 Tp57577_TGAC_v2_gene7344 Tp57577_TGAC_v2_gene20655 Tp57577_TGAC_v2_gene23758 Tp57577_TGAC_v2_gene18657 Tp57577_TGAC_v2_gene280 Tp57577_TGAC_v2_gene35178
Tp57577_TGAC_v2_gene734 Tp57577_TGAC_v2_gene4426 Tp57577_TGAC_v2_gene35091 Tp57577_TGAC_v2_gene845 Tp57577_TGAC_v2_gene23490 Tp57577_TGAC_v2_gene2369 Tp57577_TGAC_v2_gene1551 Tp57577_TGAC_v2_gene33099 Tp57577_TGAC_v2_gene1881 Tp57577_TGAC_v2_gene8497 Tp57577_TGAC_v2_gene33043 Tp57577_TGAC_v2_gene7505 Tp57577_TGAC_v2_gene2271 Tp57577_TGAC_v2_gene25188 Tp57577_TGAC_v2_gene20851 Tp57577_TGAC_v2_gene21461 Tp57577_TGAC_v2_gene29779 Tp57577_TGAC_v2_gene3468 Tp57577_TGAC_v2_gene22107 Tp57577_TGAC_v2_gene32621 Tp57577_TGAC_v2_gene25076 Tp57577_TGAC_v2_gene38543 Tp57577_TGAC_v2_gene39214 Tp57577_TGAC_v2_gene7432 Tp57577_TGAC_v2_gene26159
Tp57577_TGAC_v2_gene33912 Tp57577_TGAC_v2_gene13941 Tp57577_TGAC_v2_gene19717 Tp57577_TGAC_v2_gene39999 Tp57577_TGAC_v2_gene11237 Tp57577_TGAC_v2_gene10228 Tp57577_TGAC_v2_gene38270 Tp57577_TGAC_v2_gene7930 Tp57577_TGAC_v2_gene10447 Tp57577_TGAC_v2_gene9559 Tp57577_TGAC_v2_gene34954 Tp57577_TGAC_v2_gene40804 Tp57577_TGAC_v2_gene27812 Tp57577_TGAC_v2_gene32015 Tp57577_TGAC_v2_gene17340 Tp57577_TGAC_v2_gene22742 Tp57577_TGAC_v2_gene12115 Tp57577_TGAC_v2_gene3565 Tp57577_TGAC_v2_gene14864 Tp57577_TGAC_v2_gene1804 Tp57577_TGAC_v2_gene23590 Tp57577_TGAC_v2_gene26856 Tp57577_TGAC_v2_gene33130 Tp57577_TGAC_v2_gene4313 Tp57577_TGAC_v2_gene27680
Tp57577_TGAC_v2_gene8801 Tp57577_TGAC_v2_gene17496 Tp57577_TGAC_v2_gene40323 Tp57577_TGAC_v2_gene12543 Tp57577_TGAC_v2_gene38376 Tp57577_TGAC_v2_gene16423 Tp57577_TGAC_v2_gene15102 Tp57577_TGAC_v2_gene18403 Tp57577_TGAC_v2_gene39292 Tp57577_TGAC_v2_gene30457 Tp57577_TGAC_v2_gene19456 Tp57577_TGAC_v2_gene29310 Tp57577_TGAC_v2_gene27512 Tp57577_TGAC_v2_gene31763 Tp57577_TGAC_v2_gene22647 Tp57577_TGAC_v2_gene34799 Tp57577_TGAC_v2_gene17473 Tp57577_TGAC_v2_gene19748 Tp57577_TGAC_v2_gene35969 Tp57577_TGAC_v2_gene10595 Tp57577_TGAC_v2_gene39944 Tp57577_TGAC_v2_gene29517 Tp57577_TGAC_v2_gene34720 Tp57577_TGAC_v2_gene15113 Tp57577_TGAC_v2_gene34334
Tp57577_TGAC_v2_gene24522 Tp57577_TGAC_v2_gene35440 Tp57577_TGAC_v2_gene161 Tp57577_TGAC_v2_gene5141 Tp57577_TGAC_v2_gene20001 Tp57577_TGAC_v2_gene35299 Tp57577_TGAC_v2_gene17003 Tp57577_TGAC_v2_gene31027 Tp57577_TGAC_v2_gene28334 Tp57577_TGAC_v2_gene36485 Tp57577_TGAC_v2_gene25672 Tp57577_TGAC_v2_gene39315 Tp57577_TGAC_v2_gene9024 Tp57577_TGAC_v2_gene35168 Tp57577_TGAC_v2_gene19749 Tp57577_TGAC_v2_gene11959 Tp57577_TGAC_v2_gene22840 Tp57577_TGAC_v2_gene8804 Tp57577_TGAC_v2_gene39327 Tp57577_TGAC_v2_gene8061 Tp57577_TGAC_v2_gene37290 Tp57577_TGAC_v2_gene39382 Tp57577_TGAC_v2_gene6927 Tp57577_TGAC_v2_gene2677 Tp57577_TGAC_v2_gene22197
Tp57577_TGAC_v2_gene32356 Tp57577_TGAC_v2_gene35956 Tp57577_TGAC_v2_gene25084 Tp57577_TGAC_v2_gene29280 Tp57577_TGAC_v2_gene23729 Tp57577_TGAC_v2_gene30067 Tp57577_TGAC_v2_gene12420 Tp57577_TGAC_v2_gene22429 Tp57577_TGAC_v2_gene31104 Tp57577_TGAC_v2_gene8389 Tp57577_TGAC_v2_gene24602 Tp57577_TGAC_v2_gene26985 Tp57577_TGAC_v2_gene11035 Tp57577_TGAC_v2_gene40585 Tp57577_TGAC_v2_gene21385 Tp57577_TGAC_v2_gene40033 Tp57577_TGAC_v2_gene29320 Tp57577_TGAC_v2_gene5978 Tp57577_TGAC_v2_gene3585 Tp57577_TGAC_v2_gene9412 Tp57577_TGAC_v2_gene24079 Tp57577_TGAC_v2_gene11349 Tp57577_TGAC_v2_gene6234 Tp57577_TGAC_v2_gene21648 Tp57577_TGAC_v2_gene4681
Tp57577_TGAC_v2_gene15364 Tp57577_TGAC_v2_gene24718 Tp57577_TGAC_v2_gene36754 Tp57577_TGAC_v2_gene4551 Tp57577_TGAC_v2_gene20763 Tp57577_TGAC_v2_gene35283 Tp57577_TGAC_v2_gene38041 Tp57577_TGAC_v2_gene36455 Tp57577_TGAC_v2_gene6939 Tp57577_TGAC_v2_gene32856 Tp57577_TGAC_v2_gene29036 Tp57577_TGAC_v2_gene26600 Tp57577_TGAC_v2_gene697 Tp57577_TGAC_v2_gene30708 Tp57577_TGAC_v2_gene22246 Tp57577_TGAC_v2_gene22468 Tp57577_TGAC_v2_gene9824 Tp57577_TGAC_v2_gene12169 Tp57577_TGAC_v2_gene33393 Tp57577_TGAC_v2_gene28320 Tp57577_TGAC_v2_gene34860 Tp57577_TGAC_v2_gene40416 Tp57577_TGAC_v2_gene12187 Tp57577_TGAC_v2_gene16162 Tp57577_TGAC_v2_gene34211
Tp57577_TGAC_v2_gene21190 Tp57577_TGAC_v2_gene37545 Tp57577_TGAC_v2_gene39970 Tp57577_TGAC_v2_gene10388 Tp57577_TGAC_v2_gene20815 Tp57577_TGAC_v2_gene17448 Tp57577_TGAC_v2_gene22982 Tp57577_TGAC_v2_gene23587 Tp57577_TGAC_v2_gene16447 Tp57577_TGAC_v2_gene22904 Tp57577_TGAC_v2_gene216 Tp57577_TGAC_v2_gene22400 Tp57577_TGAC_v2_gene31626 Tp57577_TGAC_v2_gene18192 Tp57577_TGAC_v2_gene34123 Tp57577_TGAC_v2_gene24380 Tp57577_TGAC_v2_gene35809 Tp57577_TGAC_v2_gene7277 Tp57577_TGAC_v2_gene4041 Tp57577_TGAC_v2_gene33556 Tp57577_TGAC_v2_gene29388 Tp57577_TGAC_v2_gene30144 Tp57577_TGAC_v2_gene8451 Tp57577_TGAC_v2_gene16994 Tp57577_TGAC_v2_gene40686
Tp57577_TGAC_v2_gene29039 Tp57577_TGAC_v2_gene7790 Tp57577_TGAC_v2_gene19340 Tp57577_TGAC_v2_gene36400 Tp57577_TGAC_v2_gene11380 Tp57577_TGAC_v2_gene7986 Tp57577_TGAC_v2_gene38939 Tp57577_TGAC_v2_gene31846 Tp57577_TGAC_v2_gene23029 Tp57577_TGAC_v2_gene736 Tp57577_TGAC_v2_gene1089 Tp57577_TGAC_v2_gene3027 Tp57577_TGAC_v2_gene12211 Tp57577_TGAC_v2_gene26047 Tp57577_TGAC_v2_gene18525 Tp57577_TGAC_v2_gene27265 Tp57577_TGAC_v2_gene26673 Tp57577_TGAC_v2_gene20647 Tp57577_TGAC_v2_gene27033 Tp57577_TGAC_v2_gene38732 Tp57577_TGAC_v2_gene40187 Tp57577_TGAC_v2_gene1699 Tp57577_TGAC_v2_gene26230 Tp57577_TGAC_v2_gene18391 Tp57577_TGAC_v2_gene21220
Tp57577_TGAC_v2_gene18880 Tp57577_TGAC_v2_gene38862 Tp57577_TGAC_v2_gene14204 Tp57577_TGAC_v2_gene6545 Tp57577_TGAC_v2_gene135 Tp57577_TGAC_v2_gene10693 Tp57577_TGAC_v2_gene28918 Tp57577_TGAC_v2_gene11378 Tp57577_TGAC_v2_gene21030 Tp57577_TGAC_v2_gene40292 Tp57577_TGAC_v2_gene27192 Tp57577_TGAC_v2_gene3993 Tp57577_TGAC_v2_gene29762 Tp57577_TGAC_v2_gene1279 Tp57577_TGAC_v2_gene5975 Tp57577_TGAC_v2_gene7533 Tp57577_TGAC_v2_gene38619 Tp57577_TGAC_v2_gene40309 Tp57577_TGAC_v2_gene22012 Tp57577_TGAC_v2_gene22059 Tp57577_TGAC_v2_gene28545 Tp57577_TGAC_v2_gene17543 Tp57577_TGAC_v2_gene25459 Tp57577_TGAC_v2_gene31594 Tp57577_TGAC_v2_gene11148
Tp57577_TGAC_v2_gene18602 Tp57577_TGAC_v2_gene1483 Tp57577_TGAC_v2_gene32796 Tp57577_TGAC_v2_gene9551 Tp57577_TGAC_v2_gene15664 Tp57577_TGAC_v2_gene15953 Tp57577_TGAC_v2_gene18095 Tp57577_TGAC_v2_gene13033 Tp57577_TGAC_v2_gene28212 Tp57577_TGAC_v2_gene7311 Tp57577_TGAC_v2_gene1909 Tp57577_TGAC_v2_gene24692 Tp57577_TGAC_v2_gene29642 Tp57577_TGAC_v2_gene19395 Tp57577_TGAC_v2_gene10186 Tp57577_TGAC_v2_gene8165 Tp57577_TGAC_v2_gene29559 Tp57577_TGAC_v2_gene31813 Tp57577_TGAC_v2_gene2274 Tp57577_TGAC_v2_gene37019 Tp57577_TGAC_v2_gene28195 Tp57577_TGAC_v2_gene36873 Tp57577_TGAC_v2_gene5216 Tp57577_TGAC_v2_gene18388 Tp57577_TGAC_v2_gene18444
Tp57577_TGAC_v2_gene16912 Tp57577_TGAC_v2_gene8292 Tp57577_TGAC_v2_gene26936 Tp57577_TGAC_v2_gene14722 Tp57577_TGAC_v2_gene18376 Tp57577_TGAC_v2_gene11370 Tp57577_TGAC_v2_gene35081 Tp57577_TGAC_v2_gene10968 Tp57577_TGAC_v2_gene28453 Tp57577_TGAC_v2_gene26447 Tp57577_TGAC_v2_gene27476 Tp57577_TGAC_v2_gene14700 Tp57577_TGAC_v2_gene9359 Tp57577_TGAC_v2_gene29538 Tp57577_TGAC_v2_gene38308 Tp57577_TGAC_v2_gene4965 Tp57577_TGAC_v2_gene5525 Tp57577_TGAC_v2_gene36751 Tp57577_TGAC_v2_gene29299 Tp57577_TGAC_v2_gene22725 Tp57577_TGAC_v2_gene26451 Tp57577_TGAC_v2_gene35802 Tp57577_TGAC_v2_gene1388 Tp57577_TGAC_v2_gene13500 Tp57577_TGAC_v2_gene141
Tp57577_TGAC_v2_gene14575 Tp57577_TGAC_v2_gene24586 Tp57577_TGAC_v2_gene2679 Tp57577_TGAC_v2_gene40732 Tp57577_TGAC_v2_gene16343 Tp57577_TGAC_v2_gene14319 Tp57577_TGAC_v2_gene9868 Tp57577_TGAC_v2_gene28307 Tp57577_TGAC_v2_gene21644 Tp57577_TGAC_v2_gene25631 Tp57577_TGAC_v2_gene18105 Tp57577_TGAC_v2_gene8640 Tp57577_TGAC_v2_gene22228 Tp57577_TGAC_v2_gene39499 Tp57577_TGAC_v2_gene13124 Tp57577_TGAC_v2_gene663 Tp57577_TGAC_v2_gene33582 Tp57577_TGAC_v2_gene2580 Tp57577_TGAC_v2_gene26778 Tp57577_TGAC_v2_gene25879 Tp57577_TGAC_v2_gene1548 Tp57577_TGAC_v2_gene377 Tp57577_TGAC_v2_gene11466 Tp57577_TGAC_v2_gene35496 Tp57577_TGAC_v2_gene40186
Tp57577_TGAC_v2_gene26905 Tp57577_TGAC_v2_gene33855 Tp57577_TGAC_v2_gene14140 Tp57577_TGAC_v2_gene5864 Tp57577_TGAC_v2_gene3805 Tp57577_TGAC_v2_gene32997 Tp57577_TGAC_v2_gene11006 Tp57577_TGAC_v2_gene11771 Tp57577_TGAC_v2_gene19899 Tp57577_TGAC_v2_gene33964 Tp57577_TGAC_v2_gene4358 Tp57577_TGAC_v2_gene10173 Tp57577_TGAC_v2_gene38365 Tp57577_TGAC_v2_gene25583 Tp57577_TGAC_v2_gene5556 Tp57577_TGAC_v2_gene36674 Tp57577_TGAC_v2_gene14805 Tp57577_TGAC_v2_gene14062 Tp57577_TGAC_v2_gene14718 Tp57577_TGAC_v2_gene40818 Tp57577_TGAC_v2_gene28442 Tp57577_TGAC_v2_gene35235 Tp57577_TGAC_v2_gene3255 Tp57577_TGAC_v2_gene479 Tp57577_TGAC_v2_gene7252
Tp57577_TGAC_v2_gene542 Tp57577_TGAC_v2_gene27791 Tp57577_TGAC_v2_gene24811 Tp57577_TGAC_v2_gene14423 Tp57577_TGAC_v2_gene3820 Tp57577_TGAC_v2_gene22670 Tp57577_TGAC_v2_gene27715 Tp57577_TGAC_v2_gene6796 Tp57577_TGAC_v2_gene28353 Tp57577_TGAC_v2_gene8795 Tp57577_TGAC_v2_gene40765 Tp57577_TGAC_v2_gene12157 Tp57577_TGAC_v2_gene32989 Tp57577_TGAC_v2_gene22138 Tp57577_TGAC_v2_gene24964 Tp57577_TGAC_v2_gene23605 Tp57577_TGAC_v2_gene28962 Tp57577_TGAC_v2_gene22136 Tp57577_TGAC_v2_gene4389 Tp57577_TGAC_v2_gene20566 Tp57577_TGAC_v2_gene21243 Tp57577_TGAC_v2_gene9142 Tp57577_TGAC_v2_gene39745 Tp57577_TGAC_v2_gene23806 Tp57577_TGAC_v2_gene33773
Tp57577_TGAC_v2_gene23013 Tp57577_TGAC_v2_gene22889 Tp57577_TGAC_v2_gene4448 Tp57577_TGAC_v2_gene39354 Tp57577_TGAC_v2_gene21944 Tp57577_TGAC_v2_gene22946 Tp57577_TGAC_v2_gene10979 Tp57577_TGAC_v2_gene2405 Tp57577_TGAC_v2_gene33 Tp57577_TGAC_v2_gene14751 Tp57577_TGAC_v2_gene27829 Tp57577_TGAC_v2_gene15088 Tp57577_TGAC_v2_gene40851 Tp57577_TGAC_v2_gene7837 Tp57577_TGAC_v2_gene34448 Tp57577_TGAC_v2_gene33809 Tp57577_TGAC_v2_gene20550 Tp57577_TGAC_v2_gene38204 Tp57577_TGAC_v2_gene26900 Tp57577_TGAC_v2_gene6422 Tp57577_TGAC_v2_gene9291 Tp57577_TGAC_v2_gene24194 Tp57577_TGAC_v2_gene33509 Tp57577_TGAC_v2_gene27416 Tp57577_TGAC_v2_gene25715
Tp57577_TGAC_v2_gene17150 Tp57577_TGAC_v2_gene9010 Tp57577_TGAC_v2_gene28493 Tp57577_TGAC_v2_gene16886 Tp57577_TGAC_v2_gene9328 Tp57577_TGAC_v2_gene34371 Tp57577_TGAC_v2_gene28178 Tp57577_TGAC_v2_gene13854 Tp57577_TGAC_v2_gene27143 Tp57577_TGAC_v2_gene2146 Tp57577_TGAC_v2_gene17653 Tp57577_TGAC_v2_gene20874 Tp57577_TGAC_v2_gene26679 Tp57577_TGAC_v2_gene20779 Tp57577_TGAC_v2_gene12457 Tp57577_TGAC_v2_gene11130 Tp57577_TGAC_v2_gene15786 Tp57577_TGAC_v2_gene16906 Tp57577_TGAC_v2_gene6614 Tp57577_TGAC_v2_gene5650 Tp57577_TGAC_v2_gene31097 Tp57577_TGAC_v2_gene7751 Tp57577_TGAC_v2_gene18148 Tp57577_TGAC_v2_gene21257 Tp57577_TGAC_v2_gene36675
Tp57577_TGAC_v2_gene28638 Tp57577_TGAC_v2_gene18222 Tp57577_TGAC_v2_gene19472
